Organism: Populus alba x Populus glandulosa

Ligands in cell-cell communication lists:
- Pag.A08G001129.2.v3.1: listed by PlantPhoneDB; from orthologs
- Pag.A08G001129.3.v3.1: listed by PlantPhoneDB; from orthologs
- Pag.B08G001074.4.v3.1: listed by PlantPhoneDB; from orthologs

Receptor: Pag.B12G000355.1.v3.1